Organism: Helianthus annuus
Source: MapMan bin assignment (PLAZA 5.0)

Genes assigned to this bin (2):
- HanXRQChr12g0378161
- HanXRQChr15g0468701

MapMan bin: Cytoskeleton organisation > actin and tubulin folding > CCT chaperonin folding complex > subunit eta (CCT7)
Identifier: 20.3.1.7
Parent bin: Cytoskeleton organisation > actin and tubulin folding > CCT chaperonin folding complex
